Citrate cycle (TCA cycle) in Psychrobacter glaciei
Subsystem of Psychrobacter_glaciei_S31_bc26_testmultiplegenomes (TheMEMOLab/SalmonMicrobialGenomeAtlas_SMGA), a genome-scale metabolic model of Psychrobacter glaciei. It holds 11 reactions and 11 genes.
The model file names no subsystems; reactions are grouped by the subsystem or pathway that their identifiers have in BiGG, VMH, KEGG or MetaCyc, so a group may be only a fragment of its pathway.

- Nicotinamide adenine dinucleotide + L-Malate <=> H+ + Nicotinamide adenine dinucleotide - reduced + Oxaloacetate in the cytosol. S malate NAD plus oxidoreductase (EC 1.1.1.299, 1.1.1.37), encoded by Psychrobacter_glaciei_S31_bc26__testmultiplegenomes.RAST.CDS.350.
- H2O + Acetyl-CoA + Oxaloacetate => H+ + Coenzyme A + Citrate in the cytosol. acetyl CoA oxaloacetate C acetyltransferase thioester hydrolysing (EC 2.3.3.1, 2.3.3.16, 2.3.3.3), encoded by Psychrobacter_glaciei_S31_bc26__testmultiplegenomes.RAST.CDS.2594.
- Citrate <=> H2O + Cis-Aconitate in the cytosol. citrate hydro lyase cis aconitate forming (EC 4.2.1.3, 4.2.1.4), encoded by Psychrobacter_glaciei_S31_bc26__testmultiplegenomes.RAST.CDS.2853 or Psychrobacter_glaciei_S31_bc26__testmultiplegenomes.RAST.CDS.1710.
- Isocitrate <=> H2O + Cis-Aconitate in the cytosol. isocitrate hydro lyase cis aconitate forming (EC 4.2.1.3), encoded by Psychrobacter_glaciei_S31_bc26__testmultiplegenomes.RAST.CDS.2853 or Psychrobacter_glaciei_S31_bc26__testmultiplegenomes.RAST.CDS.1710.
- ATP + Coenzyme A + Succinate <=> ADP + Phosphate + Succinyl-CoA in the cytosol. Succinate CoA ligase ADP forming (EC 6.2.1.5), encoded by Psychrobacter_glaciei_S31_bc26__testmultiplegenomes.RAST.CDS.2583 and Psychrobacter_glaciei_S31_bc26__testmultiplegenomes.RAST.CDS.2584.
- Succinyl-CoA + Dihydrolipoamide <=> Coenzyme A + S-Succinyldihydrolipoamide in the cytosol. succinyl CoA enzyme N6 dihydrolipoyllysine S succinyltransferase (EC 2.3.1.61), encoded by Psychrobacter_glaciei_S31_bc26__testmultiplegenomes.RAST.CDS.2586.
- 3-Carboxy-1-hydroxypropyl-ThPP + Lipoamide <=> Thiamine diphosphate + S-Succinyldihydrolipoamide in the cytosol. R03316 (EC 1.2.4.2), encoded by Psychrobacter_glaciei_S31_bc26__testmultiplegenomes.RAST.CDS.2587.
- H+ + Thiamine diphosphate + 2-Oxoglutarate => CO2 + 3-Carboxy-1-hydroxypropyl-ThPP in the cytosol. R00621 (EC 1.2.4.2), encoded by Psychrobacter_glaciei_S31_bc26__testmultiplegenomes.RAST.CDS.2587.
- L-Malate <=> H2O + Fumarate in the cytosol. S malate hydro lyase fumarate forming (EC 4.2.1.2), encoded by Psychrobacter_glaciei_S31_bc26__testmultiplegenomes.RAST.CDS.523.
- Nicotinamide adenine dinucleotide phosphate + Isocitrate <=> H+ + Nicotinamide adenine dinucleotide phosphate - reduced + Oxalatosuccinate(3-) in the cytosol. Isocitrate NADP plus oxidoreductase (EC 1.1.1.42), encoded by Psychrobacter_glaciei_S31_bc26__testmultiplegenomes.RAST.CDS.2331 or Psychrobacter_glaciei_S31_bc26__testmultiplegenomes.RAST.CDS.2332.
- H+ + Oxalatosuccinate(3-) => CO2 + 2-Oxoglutarate in the cytosol. oxalosuccinate carboxy lyase 2 oxoglutarate forming (EC 1.1.1.42, 4.1.1.-), encoded by Psychrobacter_glaciei_S31_bc26__testmultiplegenomes.RAST.CDS.2332 or Psychrobacter_glaciei_S31_bc26__testmultiplegenomes.RAST.CDS.2331.

Genes: Psychrobacter_glaciei_S31_bc26__testmultiplegenomes.RAST.CDS.2332, Psychrobacter_glaciei_S31_bc26__testmultiplegenomes.RAST.CDS.2331, Psychrobacter_glaciei_S31_bc26__testmultiplegenomes.RAST.CDS.350, Psychrobacter_glaciei_S31_bc26__testmultiplegenomes.RAST.CDS.2594, Psychrobacter_glaciei_S31_bc26__testmultiplegenomes.RAST.CDS.2583, Psychrobacter_glaciei_S31_bc26__testmultiplegenomes.RAST.CDS.2584, Psychrobacter_glaciei_S31_bc26__testmultiplegenomes.RAST.CDS.2587, Psychrobacter_glaciei_S31_bc26__testmultiplegenomes.RAST.CDS.523, Psychrobacter_glaciei_S31_bc26__testmultiplegenomes.RAST.CDS.2853, Psychrobacter_glaciei_S31_bc26__testmultiplegenomes.RAST.CDS.1710, Psychrobacter_glaciei_S31_bc26__testmultiplegenomes.RAST.CDS.2586